MapMan bin: Solute transport > carrier-mediated transport > MPC pyruvate carrier complex
Species: Marchantia polymorpha
Database: MapMan bin assignment (PLAZA 5.0)
Identifier: 24.2.22
Parent bin: Solute transport > carrier-mediated transport
Child terms with annotated genes: Solute transport > carrier-mediated transport > MPC pyruvate carrier complex > component MPC1 (1); Solute transport > carrier-mediated transport > MPC pyruvate carrier complex > component MPC2 (2)

Solute transport > carrier-mediated transport > MPC pyruvate carrier complex > component MPC1 (1):
Mapoly0090s0007

Solute transport > carrier-mediated transport > MPC pyruvate carrier complex > component MPC2 (2):
- Mapoly0177s0017
- Mapoly0025s0130
